Phosphatidylethanolamine biosynthesis in Thetidibacter halocola

Class: Phospholipid metabolism. Proteins placed by automatic annotation (unreviewed entries).

Sub-pathway: phosphatidylethanolamine from CDP-diacylglycerol
Step 2 of 2: phosphatidylserine decarboxylase (EC 4.1.1.65). Genes: psd (KB874_14820, A0A8J7WD31)
  a 1,2-diacyl-sn-glycero-3-phospho-L-serine + H(+) = a 1,2-diacyl-sn-glycero-3-phosphoethanolamine + CO2 [RHEA:20828]

Not placed at a step:
Other members. Genes: KB874_10570 (A0A8J7WBP1)
